Adenosylcobalamin biosynthesis in Lachnoanaerobaculum orale

Class: Cofactor biosynthesis. Proteins placed by automatic annotation (unreviewed entries).

Sub-pathway: cob(II)yrinate a,c-diamide from sirohydrochlorin (anaerobic route)
Step 6 of 10: cobalt-precorrin-5B (C(1))-methyltransferase (EC 2.1.1.195). Genes: cbiD (EHW90_06095, A0A3P3Q802)
  Co-precorrin-5B + S-adenosyl-L-methionine = Co-precorrin-6A + S-adenosyl-L-homocysteine [RHEA:26285]

Sub-pathway: adenosylcobalamin from cob(II)yrinate a,c-diamide
Step 5 of 7: adenosylcobinamide-phosphate guanylyltransferase (EC 2.7.7.62); adenosylcobinamide kinase (EC 2.7.1.156). Genes: EHW90_06020 (A0A3P3Q607)
  adenosylcob(III)inamide phosphate + GTP + H(+) = adenosylcob(III)inamide-GDP + diphosphate [RHEA:22712]
  adenosylcob(III)inamide + ATP = adenosylcob(III)inamide phosphate + ADP + H(+) [RHEA:15769]
  adenosylcob(III)inamide + GTP = adenosylcob(III)inamide phosphate + GDP + H(+) [RHEA:15765]
Step 7 of 7: adenosylcobinamide-GDP ribazoletransferase (EC 2.7.8.26). Genes: cobS (EHW90_06015, A0A3P3Q7Y9)
  alpha-ribazole 5'-phosphate + adenosylcob(III)inamide-GDP = adenosylcob(III)alamin 5'-phosphate + GMP + H(+) [RHEA:23560]
  alpha-ribazole + adenosylcob(III)inamide-GDP = adenosylcob(III)alamin + GMP + H(+) [RHEA:16049]

Not placed at a step:
Other members. Genes: cobK (EHW90_06080, A0A3P3Q5P5), cobJ (EHW90_06085, A0A3P3Q5P8), cobD (EHW90_06010, A0A3P3Q5Q0), cbiE (EHW90_06075, A0A3P3Q613), EHW90_05990 (A0A3P3Q667), cobI (EHW90_06090, A0A3P3Q686), cobQ (EHW90_05995, A0A3P3Q7Y6), cbiN (EHW90_06045, A0A3P3Q7Z3), cbiM (EHW90_06050, A0A3P3Q8A6)
